A KEGG organism pathway
Organism: Corynebacterium zhongnanshanii (Prokaryotes > Bacteria > Actinomycetota > Corynebacterium)
The steps and any description are KEGG's general ones. This genome's genes are matched to them by orthology.

Genes
* IAU67_00615: 16S ribosomal RNA [K01977]
* IAU67_01960: 16S ribosomal RNA [K01977]
* IAU67_03875: 16S ribosomal RNA [K01977]
* IAU67_00620: 23S ribosomal RNA [K01980]
* IAU67_01965: 23S ribosomal RNA [K01980]
* IAU67_03880: 23S ribosomal RNA [K01980]
* rrf (IAU67_00625): 5S ribosomal RNA [K01985]
* rrf (IAU67_01970): 5S ribosomal RNA [K01985]
* rrf (IAU67_03885): 5S ribosomal RNA [K01985]
* rpsA (IAU67_03715): 30S ribosomal protein S1 [K02945]
* rpsB (IAU67_05380): 30S ribosomal protein S2 [K02967]
* rpsC (IAU67_08135): 30S ribosomal protein S3 [K02982]
* rpsD (IAU67_07970): 30S ribosomal protein S4 [K02986]
* rpsE (IAU67_08025): 30S ribosomal protein S5 [K02988]
* rpsF (IAU67_00200): 30S ribosomal protein S6 [K02990]
* rpsG (IAU67_08225): 30S ribosomal protein S7 [K02992]
* rpsH (IAU67_08040): 30S ribosomal protein S8 [K02994]
* rpsI (IAU67_07905): 30S ribosomal protein S9 [K02996]
* rpsJ (IAU67_08170): 30S ribosomal protein S10 [K02946]
* rpsK (IAU67_07975): 30S ribosomal protein S11 [K02948]
* IAU67_08230: 30S ribosomal protein S12 [K02950]
* rpsM (IAU67_07980): 30S ribosomal protein S13 [K02952]
* rpsN (IAU67_07050): 30S ribosomal protein S14 [K02954]
* rpsO (IAU67_05190): 30S ribosomal protein S15 [K02956]
* rpsP (IAU67_05470): 30S ribosomal protein S16 [K02959]
* rpsQ (IAU67_08120): 30S ribosomal protein S17 [K02961]
* IAU67_07055: 30S ribosomal protein S18 [K02963]
* rpsS (IAU67_08145): 30S ribosomal protein S19 [K02965]
* rpsT (IAU67_02750): 30S ribosomal protein S20 [K02968]
* rplA (IAU67_00720): 50S ribosomal protein L1 [K02863]
* rplB (IAU67_08150): 50S ribosomal protein L2 [K02886]
* rplC (IAU67_08165): 50S ribosomal protein L3 [K02906]
* rplD (IAU67_08160): 50S ribosomal protein L4 [K02926]
* rplE (IAU67_08075): 50S ribosomal protein L5 [K02931]
* rplF (IAU67_08035): 50S ribosomal protein L6 [K02933]
* rplI (IAU67_00210): 50S ribosomal protein L9 [K02939]
* rplJ (IAU67_08280): 50S ribosomal protein L10 [K02864]
* rplK (IAU67_00715): 50S ribosomal protein L11 [K02867]
* rplL (IAU67_08275): 50S ribosomal protein L7/L12 [K02935]
* rplM (IAU67_07910): 50S ribosomal protein L13 [K02871]
* rplN (IAU67_08085): 50S ribosomal protein L14 [K02874]
* IAU67_09355: uL14 family ribosomal protein [K02874]
* rplO (IAU67_08015): 50S ribosomal protein L15 [K02876]
* rplP (IAU67_08130): 50S ribosomal protein L16 [K02878]
* rplQ (IAU67_07960): 50S ribosomal protein L17 [K02879]
* rplR (IAU67_08030): 50S ribosomal protein L18 [K02881]
* rplS (IAU67_05425): 50S ribosomal protein L19 [K02884]
* rplT (IAU67_03800): 50S ribosomal protein L20 [K02887]
* rplU (IAU67_02680): 50S ribosomal protein L21 [K02888]
* rplV (IAU67_08140): 50S ribosomal protein L22 [K02890]
* rplW (IAU67_08155): 50S ribosomal protein L23 [K02892]
* rplX (IAU67_08080): 50S ribosomal protein L24 [K02895]
* IAU67_06750: 50S ribosomal protein L25/general stress protein Ctc [K02897]
* rpmA (IAU67_02685): 50S ribosomal protein L27 [K02899]
* rpmB (IAU67_07040): 50S ribosomal protein L28 [K02902]
* IAU67_08125: 50S ribosomal protein L29 [K02904]
* rpmD (IAU67_08020): 50S ribosomal protein L30 [K02907]
* IAU67_07035: type B 50S ribosomal protein L31 [K02909]
* rpmF (IAU67_07030): 50S ribosomal protein L32 [K02911]
* rpmG (IAU67_07045): 50S ribosomal protein L33 [K02913]
* rpmH (IAU67_09880): 50S ribosomal protein L34 [K02914]
* rpmI (IAU67_03795): 50S ribosomal protein L35 [K02916]
* rpmJ (IAU67_02340): 50S ribosomal protein L36 [K02919]

The pathway described above: Ribosome - Corynebacterium zhongnanshanii
KEGG pathway czo03010
Class: Genetic Information Processing > Translation
